Organism: Brassica rapa
Source: MapMan bin assignment (PLAZA 5.0)

Genes assigned to this bin (2):
- BraA06t26012Z
- BraA09t36499Z

MapMan bin: Multi-process regulation > phosphatidylinositol and inositol phosphate system > degradation > inositol-polyphosphate 1-phosphatase (SAL)
Identifier: 27.5.2.3
Parent bin: Multi-process regulation > phosphatidylinositol and inositol phosphate system > degradation
